Organism: Geodermatophilus tzadiensis. Proteins placed by automatic annotation (unreviewed entries).

Member: glycine hydroxymethyltransferase (EC 2.1.2.1). Genes: glyA (LY71_1053, A0A2T0TV69), glyA (LY71_10350, A0A2T0TXW1)
  (6R)-5,10-methylene-5,6,7,8-tetrahydrofolate + glycine + H2O = (6S)-5,6,7,8-tetrahydrofolate + L-serine [RHEA:15481]
Member: methylenetetrahydrofolate reductase (NADH) (EC 1.5.1.54); methylenetetrahydrofolate reductase [NAD(P)H] (EC 1.5.1.20). Genes: LY71_111170 (A0A2T0TQT0), LY71_10356 (A0A2T0TY83)
  (6S)-5-methyl-5,6,7,8-tetrahydrofolate + NAD(+) = (6R)-5,10-methylene-5,6,7,8-tetrahydrofolate + NADH + H(+) [RHEA:19821]
Member: methylenetetrahydrofolate dehydrogenase (NADP(+)) (EC 1.5.1.5); methenyltetrahydrofolate cyclohydrolase (EC 3.5.4.9). Genes: folD (LY71_101333, A0A2T0U204)
  (6R)-5,10-methylene-5,6,7,8-tetrahydrofolate + NADP(+) = (6R)-5,10-methenyltetrahydrofolate + NADPH [RHEA:22812]
  (6R)-5,10-methenyltetrahydrofolate + H2O = (6R)-10-formyltetrahydrofolate + H(+) [RHEA:23700]
Member: methenyltetrahydrofolate cyclohydrolase (EC 3.5.4.9); methylenetetrahydrofolate dehydrogenase (NADP(+)) (EC 1.5.1.5). Genes: folD (LY71_111169, A0A2T0TQN5)
  (6R)-5,10-methenyltetrahydrofolate + H2O = (6R)-10-formyltetrahydrofolate + H(+) [RHEA:23700]
  (6R)-5,10-methylene-5,6,7,8-tetrahydrofolate + NADP(+) = (6R)-5,10-methenyltetrahydrofolate + NADPH [RHEA:22812]

Pathway: tetrahydrofolate interconversion (one-carbon metabolism) in Geodermatophilus tzadiensis.
